L-kynurenine degradation in Microthyrium microscopicum

Class: Amino-acid degradation. Proteins placed by automatic annotation (unreviewed entries).

Sub-pathway: L-alanine and anthranilate from L-kynurenine
Step 1 of 1: kynureninase (EC 3.7.1.3). Genes: BNA5 (BT63DRAFT_391800, A0A6A6TZT3)
  L-kynurenine + H2O = anthranilate + L-alanine + H(+) [RHEA:16813]
  3-hydroxy-L-kynurenine + H2O = 3-hydroxyanthranilate + L-alanine + H(+) [RHEA:25143]
